Organism: Cynara cardunculus var. scolymus. Proteins placed by automatic annotation (unreviewed entries).

Sub-pathway: AMP from adenine
Step 1 of 1: adenine phosphoribosyltransferase (EC 2.4.2.7). Genes: Ccrd_015616 (A0A103YBI6), Ccrd_014920 (A0A103YCU1), Ccrd_007841 (A0A124SBB9), Ccrd_002423 (A0A124SD14)
  AMP + diphosphate = 5-phospho-alpha-D-ribose 1-diphosphate + adenine [RHEA:16609]

Sub-pathway: AMP from adenosine
Step 1 of 1: adenosine kinase (EC 2.7.1.20). Genes: Ccrd_011903 (A0A103YIE8)
  adenosine + ATP = AMP + ADP + H(+) [RHEA:20824]

Pathway: AMP biosynthesis via salvage pathway (purine metabolism) in Cynara cardunculus var. scolymus.
